Tetrahydrofolate interconversion in Pseudomonas berkeleyensis

Class: One-carbon metabolism. Proteins placed by automatic annotation (unreviewed entries).

Member: glycine hydroxymethyltransferase (EC 2.1.2.1). Genes: glyA (HS968_17905, A0A7G5DJH5), glyA (HS968_23255, A0A7G5DMC6), glyA (HS968_04535, A0A7G5DRG5), glyA (HS968_07775, A0A7G5DT76)
  (6R)-5,10-methylene-5,6,7,8-tetrahydrofolate + glycine + H2O = (6S)-5,6,7,8-tetrahydrofolate + L-serine [RHEA:15481]
Member: methylenetetrahydrofolate reductase (NADH) (EC 1.5.1.54); methylenetetrahydrofolate reductase [NAD(P)H] (EC 1.5.1.20). Genes: metF (HS968_02415, A0A7G5DQB0)
  (6S)-5-methyl-5,6,7,8-tetrahydrofolate + NAD(+) = (6R)-5,10-methylene-5,6,7,8-tetrahydrofolate + NADH + H(+) [RHEA:19821]
Member: methylenetetrahydrofolate dehydrogenase (NADP(+)) (EC 1.5.1.5); methenyltetrahydrofolate cyclohydrolase (EC 3.5.4.9). Genes: folD (HS968_19235, A0A7G5DK73), folD (HS968_12435, A0A7G5DVN9)
  (6R)-5,10-methylene-5,6,7,8-tetrahydrofolate + NADP(+) = (6R)-5,10-methenyltetrahydrofolate + NADPH [RHEA:22812]
  (6R)-5,10-methenyltetrahydrofolate + H2O = (6R)-10-formyltetrahydrofolate + H(+) [RHEA:23700]
Other members. Genes: HS968_00355 (A0A7G5DP63)
